Organism: Arabidopsis thaliana

Inferred computationally, by protein orthology, from the curated rice pathway; names of forms and residue numbers follow that pathway's proteins.

Steps:

(1) betaine-aldehyde dehydrogenase
Reaction: BETALD + NAD+ + H2O → BET + NADH
Takes place in: chloroplast
Enzyme or catalyst: Homologues of BADH2, betaine-aldehyde dehydrogenase (NAD+) activity (EC 1.2.1.8)
Where:
  BETALD = betaine aldehyde
  BET = glycine betaine
  Homologues of BADH2 = any of ALDH10A9, ALDH10A8

Members (2): ALDH10A8, ALDH10A9

These steps make up the pathway: Glycine betaine biosynthesis III
Plant Reactome R-ATH-1119579

Part of: Amino acid biosynthesis